D-glucarate degradation in Pseudoduganella rivuli

Class: Carbohydrate acid metabolism. Proteins placed by automatic annotation (unreviewed entries).

Sub-pathway: 2,5-dioxopentanoate from D-glucarate
Step 1 of 2: glucarate dehydratase (EC 4.2.1.40). Genes: gudD (GJ700_18445, A0A7X2LTV1)
  D-glucarate = 5-dehydro-4-deoxy-D-glucarate + H2O [RHEA:14573]
Step 2 of 2: 5-dehydro-4-deoxyglucarate dehydratase (EC 4.2.1.41). Genes: kdgD (GJ700_15390, A0A7X2IN59)
  5-dehydro-4-deoxy-D-glucarate + H(+) = 2,5-dioxopentanoate + CO2 + H2O [RHEA:24608]
